Polymyxin Resistance (PW500682)

Organism: Eikenella corrodens ATCC 23834
Category: Metabolic
Propagated by homology from PW002052

Description
UDP-glucuronic acid compound undergoes a NAD dependent reaction through a bifunctional polymyxin resistance protein to produce UDP-Beta-L-threo-pentapyranos-4-ulose. This compound then reacts with L-glutamic acid through a UDP-4-amino-4-deoxy-L-arabinose--oxoglutarate aminotransferase to produce an oxoglutaric acid and UDP-4-amino-4-deoxy-beta-L-arabinopyranose The latter compound interacts with a N10-formyl-tetrahydrofolate through a bifunctional polymyxin resistance protein ArnA, resulting in a tetrahydrofolate, a hydrogen ion and a UDP-4-deoxy-4-formamido-beta-L-arabinopyranose, which in turn reacts with a product of the methylerythritol phosphate and polysoprenoid biosynthesis pathway, di-trans,octa-cis-undecaprenyl phosphate to produce a 4-deoxy-4-formamido-alpha-L-arabinopyranosyl ditrans, octacis-undecaprenyl phosphate. The compound 4-deoxy-4-formamido-alpha-L-arabinopyranosyl ditrans, octacis-undecaprenyl phosphate hypothetically reacts with water and results in the release of a formic acid and 4-amino-4-deoxy-α-L-arabinopyranosyl ditrans,octacis-undecaprenyl phosphate which in turn reacts with a KDO2-lipid A through a 4-amino-4-deoxy-L-arabinose transferase resulting in the release of a di-trans,octa-cis-undecaprenyl phosphate and a L-Ara4N-modified KDO2-Lipid A

Proteins
Methionyl-tRNA formyltransferase; 8-amino-7-oxononanoate synthase

Genes in the diagram
fmt, pseC, EIKCOROL_01555, EIKCOROL_01743

Compounds and other labels in the diagram
(KDO)2-lipid A; 10-Formyltetrahydrofolate; 4-Amino-4-deoxy-α-L-arabinopyranosyl di-trans,octa-cis-undecaprenyl phosphate; 4-deoxy-4-formamido-α-L-arabinopyranosyl ditrans,octacis-undecaprenyl phosphate; Carbon dioxide; di-trans,octa-cis-undecaprenyl diphosphate; di-trans,octa-cis-undecaprenyl phosphate; Formic acid; Hydrogen Ion; L-Ara4N-modified KDO2-Lipid A; L-Glutamic acid; NAD; NADH; Oxoglutaric acid; Protein; Tetrahydrofolate; UDP-4-amino-4-deoxy-β-L-arabinopyranose; UDP-4-deoxy-4-formamido-β-L-arabinopyranose; UDP-β-L-Threo-pentapyranos-4-ulose; Uridine diphosphate glucuronic acid; Water

Reactions among these elements
1. 4-deoxy-4-formamido-α-L-arabinopyranosyl ditrans,octacis-undecaprenyl phosphate + Water => 4-Amino-4-deoxy-α-L-arabinopyranosyl di-trans,octa-cis-undecaprenyl phosphate + Formic acid